PHI-1
Organism: Oryza sativa Japonica Group
Protein name: Protein PHOSPHATE-INDUCED 1 homolog

Receptors in cell-cell communication lists:
- Os01g0864500: listed by PlantPhoneDB; from orthologs
- Q8RUR5: listed by PlantPhoneDB; from orthologs